Glycerophospholipid metabolism in Acidihalobacter prosperus F5
Subsystem of EMBL GEMs Acidihalobacter prosperus F5, a genome-scale metabolic model of Acidihalobacter prosperus F5. It holds 129 reactions and 21 genes.
The model file names no subsystems; reactions are grouped by the subsystem or pathway that their identifiers have in BiGG, VMH, KEGG or MetaCyc, so a group may be only a fragment of its pathway.

1. Acyl-(acyl carrier protein):phosphate acyltransferase (C12:0)
   Dodecanoyl-ACP (n-C12:0ACP) + H+ + Phosphate -> Acyl carrier protein + Dodecanoly-phosphate (n-C12:0)  (cytosol)
   Genes: WP_070078373.1 or (WP_070078373.1 and WP_070078477.1)

2. Acyl-phosphate:glycerol-3-phosphate acyltransferase (C12:0)
   Dodecanoly-phosphate (n-C12:0) + Glycerol 3-phosphate -> 1-dodecanoyl-sn-glycerol 3-phosphate + H+ + Phosphate  (cytosol)
   Genes: WP_070077169.1

3. 1-tetradecanoyl-sn-glycerol 3-phosphate O-acyltransferase (n-C12:0), EC 2.3.1.51
   1-dodecanoyl-sn-glycerol 3-phosphate + Dodecanoyl-ACP (n-C12:0ACP) -> Acyl carrier protein + 1,2-didodecanoyl-sn-glycerol 3-phosphate  (cytosol)
   Genes: WP_070079604.1 or WP_083251516.1

4. CDP-diacylglycerol synthetase (n-C12:0), EC 2.7.7.41
   CTP + H+ + 1,2-didodecanoyl-sn-glycerol 3-phosphate -> CDP-1,2-didodecanoylglycerol + Diphosphate  (cytosol)
   Genes: WP_083251321.1

5. Phosphatidylglycerol synthase (n-C12:0), EC 2.7.8.5
   CDP-1,2-didodecanoylglycerol + Glycerol 3-phosphate -> CMP + H+ + Phosphatidylglycerophosphate (didodecanoyl, n-C12:0)  (cytosol)
   Genes: WP_070078378.1

6. Phosphatidylglycerol phosphate phosphatase (n-C14:0), EC 3.1.3.27
   H2O + Phosphatidylglycerophosphate (didodecanoyl, n-C12:0) -> Phosphatidylglycerol (didodecanoyl, n-C12:0) + Phosphate  (cytosol)
   Genes: WP_070077691.1

7. Phosphatidylserine syntase (n-C12:0), EC 2.7.8.8
   CDP-1,2-didodecanoylglycerol + L-Serine -> CMP + H+ + Phosphatidylserine (didodecanoyl, n-C12:0)  (cytosol)
   Genes: WP_070078764.1

8. Phosphatidylserine decarboxylase (n-C12:0), EC 4.1.1.65
   H+ + Phosphatidylserine (didodecanoyl, n-C12:0) -> CO2 + Phosphatidylethanolamine (didodecanoyl, n-C12:0)  (cytosol)
   Genes: WP_070077993.1

9. Phosphatidate phosphatase (n-C12:0)
   H2O + 1,2-didodecanoyl-sn-glycerol 3-phosphate -> 1,2-Diacyl-sn-glycerol (didodecanoyl, n-C12:0) + Phosphate  (cytosol)

10. Diacylglycerol kinase (n-C12:0)
   1,2-Diacyl-sn-glycerol (didodecanoyl, n-C12:0) + ATP -> ADP + H+ + 1,2-didodecanoyl-sn-glycerol 3-phosphate  (cytosol)
   Genes: WP_070079855.1 or WP_083251441.1

11. Acylphosphatase (C12:0)
   Dodecanoly-phosphate (n-C12:0) + H2O -> Dodecanoate (n-C12:0) + 2 H+ + Phosphate  (cytosol)
   Genes: WP_070078960.1

12. Acyl-(acyl carrier protein):phosphate acyltransferase (C14:0)
   H+ + Myristoyl-ACP (n-C14:0ACP) + Phosphate -> Acyl carrier protein + Tetradecanoyl-phosphate (n-C14:0)  (cytosol)
   Genes: WP_070078373.1 or (WP_070078373.1 and WP_070078477.1)

13. Acyl-phosphate:glycerol-3-phosphate acyltransferase (C14:0)
   Glycerol 3-phosphate + Tetradecanoyl-phosphate (n-C14:0) -> 1-tetradecanoyl-sn-glycerol 3-phosphate + H+ + Phosphate  (cytosol)
   Genes: WP_070077169.1

14. 1-tetradecanoyl-sn-glycerol 3-phosphate O-acyltransferase (n-C14:0), EC 2.3.1.51
   1-tetradecanoyl-sn-glycerol 3-phosphate + Myristoyl-ACP (n-C14:0ACP) -> Acyl carrier protein + 1,2-ditetradecanoyl-sn-glycerol 3-phosphate  (cytosol)
   Genes: WP_070079604.1 or WP_083251516.1

15. CDP-diacylglycerol synthetase (n-C14:0), EC 2.7.7.41
   CTP + H+ + 1,2-ditetradecanoyl-sn-glycerol 3-phosphate -> CDP-1,2-ditetradecanoylglycerol + Diphosphate  (cytosol)
   Genes: WP_083251321.1

16. Phosphatidylglycerol synthase (n-C14:0)
   CDP-1,2-ditetradecanoylglycerol + Glycerol 3-phosphate -> CMP + H+ + Phosphatidylglycerophosphate (ditetradecanoyl, n-C14:0)  (cytosol)
   Genes: WP_070078378.1

17. Phosphatidylglycerol phosphate phosphatase (n-C14:0)
   H2O + Phosphatidylglycerophosphate (ditetradecanoyl, n-C14:0) -> Phosphatidylglycerol (ditetradecanoyl, n-C14:0) + Phosphate  (cytosol)
   Genes: WP_070077691.1

18. Phosphatidylserine syntase (n-C14:0)
   CDP-1,2-ditetradecanoylglycerol + L-Serine -> CMP + H+ + Phosphatidylserine (ditetradecanoyl, n-C14:0)  (cytosol)

19. Phosphatidylserine decarboxylase (n-C14:0)
   H+ + Phosphatidylserine (ditetradecanoyl, n-C14:0) -> CO2 + Phosphatidylethanolamine (ditetradecanoyl, n-C14:0)  (cytosol)

20. Acylphosphatase (C14:0)
   H2O + Tetradecanoyl-phosphate (n-C14:0) -> 2 H+ + Phosphate + Tetradecanoate (n-C14:0)  (cytosol)
   Genes: WP_070078960.1

21. Acyl-(acyl carrier protein):phosphate acyltransferase (C14:1)
   H+ + Phosphate + Cis-tetradec-7-enoyl-[acyl-carrier protein] (n-C14:1) -> Acyl carrier protein + Tetradecanoyl-phosphate (n-C14:1)  (cytosol)
   Genes: WP_070078373.1 or (WP_070078373.1 and WP_070078477.1)

22. Acyl-phosphate:glycerol-3-phosphate acyltransferase (C14:1)
   Glycerol 3-phosphate + Tetradecanoyl-phosphate (n-C14:1) -> 1-tetradec-7-enoyl-sn-glycerol 3-phosphate + H+ + Phosphate  (cytosol)
   Genes: WP_070077169.1

23. 1-tetradec-7-enoyl-sn-glycerol 3-phosphate O-acyltransferase (n-C14:1), EC 2.3.1.51
   1-tetradec-7-enoyl-sn-glycerol 3-phosphate + Cis-tetradec-7-enoyl-[acyl-carrier protein] (n-C14:1) -> Acyl carrier protein + 1,2-ditetradec-7-enoyl-sn-glycerol 3-phosphate  (cytosol)
   Genes: WP_070079604.1 or WP_083251516.1

24. CDP-diacylglycerol synthetase (n-C14:1), EC 2.7.7.41
   CTP + H+ + 1,2-ditetradec-7-enoyl-sn-glycerol 3-phosphate -> CDP-1,2-ditetradec-7-enoylglycerol + Diphosphate  (cytosol)
   Genes: WP_083251321.1

25. Phosphatidylglycerol synthase (n-C14:1)
   CDP-1,2-ditetradec-7-enoylglycerol + Glycerol 3-phosphate -> CMP + H+ + Phosphatidylglycerophosphate (ditetradec-7-enoyl, n-C14:1)  (cytosol)
   Genes: WP_070078378.1

26. Phosphatidylglycerol phosphate phosphatase (n-C14:1)
   H2O + Phosphatidylglycerophosphate (ditetradec-7-enoyl, n-C14:1) -> Phosphatidylglycerol (ditetradec-7-enoyl, n-C14:1) + Phosphate  (cytosol)
   Genes: WP_070077691.1

27. Acylphosphatase (C14:1)
   H2O + Tetradecanoyl-phosphate (n-C14:1) -> 2 H+ + Phosphate + Tetradecenoate (n-C14:1)  (cytosol)
   Genes: WP_070078960.1

28. 2-acyl-glycerophospho-ethanolamine acyltransferase (n-C14:1)
   2-Acyl-sn-glycero-3-phosphoethanolamine (n-C14:1) + ATP + Tetradecenoate (n-C14:1) -> AMP + Phosphatidylethanolamine (ditetradec-7-enoyl, n-C14:1) + Diphosphate  (cytosol)

29. Acyl-(acyl carrier protein):phosphate acyltransferase (C16:0)
   H+ + Palmitoyl-ACP (n-C16:0ACP) + Phosphate -> Acyl carrier protein + Hexadecanoyl-phosphate (n-C16:0)  (cytosol)
   Genes: WP_070078373.1 or (WP_070078373.1 and WP_070078477.1)

30. Acyl-phosphate:glycerol-3-phosphate acyltransferase (C16:0)
   Glycerol 3-phosphate + Hexadecanoyl-phosphate (n-C16:0) -> 1-hexadecanoyl-sn-glycerol 3-phosphate + H+ + Phosphate  (cytosol)
   Genes: WP_070077169.1

31. 1-hexadecanoyl-sn-glycerol 3-phosphate O-acyltransferase (n-C16:0), EC 2.3.1.51
   1-hexadecanoyl-sn-glycerol 3-phosphate + Palmitoyl-ACP (n-C16:0ACP) -> Acyl carrier protein + 1,2-dihexadecanoyl-sn-glycerol 3-phosphate  (cytosol)
   Genes: WP_070079604.1 or WP_083251516.1

32. CDP-diacylglycerol synthetase (n-C16:0), EC 2.7.7.41
   CTP + H+ + 1,2-dihexadecanoyl-sn-glycerol 3-phosphate -> CDP-1,2-dihexadecanoylglycerol + Diphosphate  (cytosol)
   Genes: WP_083251321.1

33. Phosphatidylglycerol synthase (n-C16:0), EC 2.7.8.5
   CDP-1,2-dihexadecanoylglycerol + Glycerol 3-phosphate -> CMP + H+ + Phosphatidylglycerophosphate (dihexadecanoyl, n-C16:0)  (cytosol)
   Genes: WP_070078378.1

34. Phosphatidylglycerol phosphate phosphatase (n-C16:0), EC 3.1.3.27
   H2O + Phosphatidylglycerophosphate (dihexadecanoyl, n-C16:0) -> Phosphatidylglycerol (dihexadecanoyl, n-C16:0) + Phosphate  (cytosol)
   Genes: WP_070077691.1

35. Phosphatidylserine syntase (n-C16:0), EC 2.7.8.8
   CDP-1,2-dihexadecanoylglycerol + L-Serine -> CMP + H+ + Phosphatidylserine (dihexadecanoyl, n-C16:0)  (cytosol)
   Genes: WP_070078764.1

36. Phosphatidylserine decarboxylase (n-C16:0), EC 4.1.1.65
   H+ + Phosphatidylserine (dihexadecanoyl, n-C16:0) -> CO2 + Phosphatidylethanolamine (dihexadecanoyl, n-C16:0)  (cytosol)
   Genes: WP_070077993.1 or WP_070078765.1

37. Phosphatidate phosphatase (n-C16:0), EC 3.1.3.4
   H2O + 1,2-dihexadecanoyl-sn-glycerol 3-phosphate -> 1,2-Diacyl-sn-glycerol (dihexadecanoyl, n-C16:0) + Phosphate  (cytosol)
   Genes: WP_070077557.1

38. Diacylglycerol kinase (n-C16:0), EC 2.7.1.107
   1,2-Diacyl-sn-glycerol (dihexadecanoyl, n-C16:0) + ATP -> ADP + H+ + 1,2-dihexadecanoyl-sn-glycerol 3-phosphate  (cytosol)
   Genes: WP_070079855.1 or WP_083251441.1

39. Acylphosphatase (C16:0)
   H2O + Hexadecanoyl-phosphate (n-C16:0) -> 2 H+ + Hexadecanoate (n-C16:0) + Phosphate  (cytosol)
   Genes: WP_070078960.1

40. Acyl-(acyl carrier protein):phosphate acyltransferase (C16:1)
   H+ + Cis-hexadec-9-enoyl-[acyl-carrier protein] (n-C16:1) + Phosphate -> Acyl carrier protein + Hexadecanoyl-phosphate (n-C16:1)  (cytosol)
   Genes: WP_070078373.1 or (WP_070078373.1 and WP_070078477.1)

41. Acyl-phosphate:glycerol-3-phosphate acyltransferase (C16:1)
   Glycerol 3-phosphate + Hexadecanoyl-phosphate (n-C16:1) -> 1-hexadec-9-enoyl-sn-glycerol 3-phosphate + H+ + Phosphate  (cytosol)
   Genes: WP_070077169.1

42. 1-hexadec-7-enoyl-sn-glycerol 3-phosphate O-acyltransferase (n-C16:1), EC 2.3.1.51
   1-hexadec-9-enoyl-sn-glycerol 3-phosphate + Cis-hexadec-9-enoyl-[acyl-carrier protein] (n-C16:1) -> Acyl carrier protein + 1,2-dihexadec-9-enoyl-sn-glycerol 3-phosphate  (cytosol)
   Genes: WP_070079604.1 or WP_083251516.1

43. CDP-diacylglycerol synthetase (n-C16:1), EC 2.7.7.41
   CTP + H+ + 1,2-dihexadec-9-enoyl-sn-glycerol 3-phosphate -> CDP-1,2-dihexadec-9-enoylglycerol + Diphosphate  (cytosol)
   Genes: WP_083251321.1

44. Phosphatidylglycerol synthase (n-C16:1), EC 2.7.8.5
   CDP-1,2-dihexadec-9-enoylglycerol + Glycerol 3-phosphate -> CMP + H+ + Phosphatidylglycerophosphate (dihexadec-9-enoyl, n-C16:1)  (cytosol)
   Genes: WP_070078378.1

45. Phosphatidylglycerol phosphate phosphatase (n-C16:1), EC 3.1.3.27
   H2O + Phosphatidylglycerophosphate (dihexadec-9-enoyl, n-C16:1) -> Phosphatidylglycerol (dihexadec-9-enoyl, n-C16:1) + Phosphate  (cytosol)
   Genes: WP_070077691.1

46. Phosphatidylserine syntase (n-C16:1), EC 2.7.8.8
   CDP-1,2-dihexadec-9-enoylglycerol + L-Serine -> CMP + H+ + Phosphatidylserine (dihexadec-9-enoyl, n-C16:1)  (cytosol)
   Genes: WP_070078764.1

47. Phosphatidylserine decarboxylase (n-C16:1), EC 4.1.1.65
   H+ + Phosphatidylserine (dihexadec-9-enoyl, n-C16:1) -> CO2 + Phosphatidylethanolamine (dihexadec-9enoyl, n-C16:1)  (cytosol)
   Genes: WP_070077993.1

48. Phosphatidate phosphatase (n-C16:1)
   H2O + 1,2-dihexadec-9-enoyl-sn-glycerol 3-phosphate -> 1,2-Diacyl-sn-glycerol (dihexadec-9-enoyl, n-C16:1) + Phosphate  (cytosol)

49. Diacylglycerol kinase (n-C16:1)
   1,2-Diacyl-sn-glycerol (dihexadec-9-enoyl, n-C16:1) + ATP -> ADP + H+ + 1,2-dihexadec-9-enoyl-sn-glycerol 3-phosphate  (cytosol)
   Genes: WP_070079855.1 or WP_083251441.1

50. Acylphosphatase (C16:1)
   H2O + Hexadecanoyl-phosphate (n-C16:1) -> 2 H+ + Hexadecenoate (n-C16:1) + Phosphate  (cytosol)
   Genes: WP_070078960.1

51. Acyl-(acyl carrier protein):phosphate acyltransferase (C18:0)
   H+ + Octadecanoyl-ACP (n-C18:0ACP) + Phosphate -> Acyl carrier protein + Octadecanoyl-phosphate (n-C18:0)  (cytosol)
   Genes: WP_070078373.1 or (WP_070078373.1 and WP_070078477.1)

52. Acyl-phosphate:glycerol-3-phosphate acyltransferase (C18:0)
   Glycerol 3-phosphate + Octadecanoyl-phosphate (n-C18:0) -> 1-octadecanoyl-sn-glycerol 3-phosphate + H+ + Phosphate  (cytosol)
   Genes: WP_070077169.1

53. 1-octadecanoyl-sn-glycerol 3-phosphate O-acyltransferase (n-C18:0), EC 2.3.1.51
   1-octadecanoyl-sn-glycerol 3-phosphate + Octadecanoyl-ACP (n-C18:0ACP) -> Acyl carrier protein + 1,2-dioctadecanoyl-sn-glycerol 3-phosphate  (cytosol)
   Genes: WP_070079604.1 or WP_083251516.1

54. CDP-diacylglycerol synthetase (n-C18:0), EC 2.7.7.41
   CTP + H+ + 1,2-dioctadecanoyl-sn-glycerol 3-phosphate -> CDP-1,2-dioctadecanoylglycerol + Diphosphate  (cytosol)
   Genes: WP_083251321.1

55. Phosphatidylglycerol synthase (n-C18:0), EC 2.7.8.5
   CDP-1,2-dioctadecanoylglycerol + Glycerol 3-phosphate -> CMP + H+ + Phosphatidylglycerophosphate (dioctadecanoyl, n-C18:0)  (cytosol)
   Genes: WP_070078378.1

56. Phosphatidylglycerol phosphate phosphatase (n-C18:0), EC 3.1.3.27
   H2O + Phosphatidylglycerophosphate (dioctadecanoyl, n-C18:0) -> Phosphatidylglycerol (dioctadecanoyl, n-C18:0) + Phosphate  (cytosol)
   Genes: WP_070077691.1

57. Phosphatidylserine syntase (n-C18:0), EC 2.7.8.8
   CDP-1,2-dioctadecanoylglycerol + L-Serine -> CMP + H+ + Phosphatidylserine (dioctadecanoyl, n-C18:0)  (cytosol)
   Genes: WP_070078764.1

58. Phosphatidylserine decarboxylase (n-C18:0), EC 4.1.1.65
   H+ + Phosphatidylserine (dioctadecanoyl, n-C18:0) -> CO2 + Phosphatidylethanolamine (dioctadecanoyl, n-C18:0)  (cytosol)
   Genes: WP_070077993.1 or WP_070078765.1

59. Phosphatidate phosphatase (n-C18:0)
   H2O + 1,2-dioctadecanoyl-sn-glycerol 3-phosphate -> 1,2-Diacyl-sn-glycerol (dioctadecanoyl, n-C18:0) + Phosphate  (cytosol)

60. Diacylglycerol kinase (n-C18:0)
   1,2-Diacyl-sn-glycerol (dioctadecanoyl, n-C18:0) + ATP -> ADP + H+ + 1,2-dioctadecanoyl-sn-glycerol 3-phosphate  (cytosol)
   Genes: WP_070079855.1 or WP_083251441.1

61. Acylphosphatase (C18:0)
   H2O + Octadecanoyl-phosphate (n-C18:0) -> 2 H+ + Octadecanoate (n-C18:0) + Phosphate  (cytosol)
   Genes: WP_070078960.1

62. Acyl-(acyl carrier protein):phosphate acyltransferase (C18:1)
   H+ + Cis-octadec-11-enoyl-[acyl-carrier protein] (n-C18:1) + Phosphate -> Acyl carrier protein + Octadecanoyl-phosphate (n-C18:1)  (cytosol)
   Genes: WP_070078373.1 or (WP_070078373.1 and WP_070078477.1)

63. Acyl-phosphate:glycerol-3-phosphate acyltransferase (C18:1)
   Glycerol 3-phosphate + Octadecanoyl-phosphate (n-C18:1) -> 1-octadec-11-enoyl-sn-glycerol 3-phosphate + H+ + Phosphate  (cytosol)
   Genes: WP_070077169.1

64. 1-octadec-7-enoyl-sn-glycerol 3-phosphate O-acyltransferase (n-C18:1), EC 2.3.1.51
   1-octadec-11-enoyl-sn-glycerol 3-phosphate + Cis-octadec-11-enoyl-[acyl-carrier protein] (n-C18:1) -> Acyl carrier protein + 1,2-dioctadec-11-enoyl-sn-glycerol 3-phosphate  (cytosol)
   Genes: WP_070079604.1 or WP_083251516.1

65. CDP-diacylglycerol synthetase (n-C18:1), EC 2.7.7.41
   CTP + H+ + 1,2-dioctadec-11-enoyl-sn-glycerol 3-phosphate -> CDP-1,2-dioctadec-11-enoylglycerol + Diphosphate  (cytosol)
   Genes: WP_083251321.1

66. Phosphatidylglycerol synthase (n-C18:1), EC 2.7.8.5
   CDP-1,2-dioctadec-11-enoylglycerol + Glycerol 3-phosphate -> CMP + H+ + Phosphatidylglycerophosphate (dioctadec-11-enoyl, n-C18:1)  (cytosol)
   Genes: WP_070078378.1

67. Phosphatidylglycerol phosphate phosphatase (n-C18:1), EC 3.1.3.27
   H2O + Phosphatidylglycerophosphate (dioctadec-11-enoyl, n-C18:1) -> Phosphatidylglycerol (dioctadec-11-enoyl, n-C18:1) + Phosphate  (cytosol)
   Genes: WP_070077691.1

68. Phosphatidylserine syntase (n-C18:1), EC 2.7.8.8
   CDP-1,2-dioctadec-11-enoylglycerol + L-Serine -> CMP + H+ + Phosphatidylserine (dioctadec-11-enoyl, n-C18:1)  (cytosol)
   Genes: WP_070078764.1

69. Phosphatidylserine decarboxylase (n-C18:1), EC 4.1.1.65
   H+ + Phosphatidylserine (dioctadec-11-enoyl, n-C18:1) -> CO2 + Phosphatidylethanolamine (dioctadec-11-enoyl, n-C18:1)  (cytosol)
   Genes: WP_070077993.1

70. Phosphatidate phosphatase (n-C18:1)
   H2O + 1,2-dioctadec-11-enoyl-sn-glycerol 3-phosphate -> 1,2-Diacyl-sn-glycerol (dioctadec-11-enoyl, n-C18:1) + Phosphate  (cytosol)

71. Diacylglycerol kinase (n-C18:1)
   1,2-Diacyl-sn-glycerol (dioctadec-11-enoyl, n-C18:1) + ATP -> ADP + H+ + 1,2-dioctadec-11-enoyl-sn-glycerol 3-phosphate  (cytosol)
   Genes: WP_070079855.1 or WP_083251441.1

72. Glycerophosphodiester phosphodiesterase (Glycerophosphocholine), EC 3.1.4.46
   Sn-Glycero-3-phosphocholine + H2O -> Choline + Glycerol 3-phosphate + H+  (periplasm)

73. Glycerophosphodiester phosphodiesterase (Glycerophosphoethanolamine), EC 3.1.4.46
   Sn-Glycero-3-phosphoethanolamine + H2O -> Ethanolamine + Glycerol 3-phosphate + H+  (cytosol)
   Genes: WP_070078560.1

74. Glycerol-3-phosphate dehydrogenase (NAD), EC 1.1.1.94
   Glycerol 3-phosphate + NAD+ <-> Dihydroxyacetone phosphate + H+ + NADH  (cytosol)
   Genes: WP_070079616.1

75. Glycerol-3-phosphate dehydrogenase (NADP), EC 1.1.1.94
   Dihydroxyacetone phosphate + H+ + NADPH -> Glycerol 3-phosphate + NADP+  (cytosol)
   Genes: WP_070079616.1

76. Glycerol 3 phosphate dehydrogenase  menaquinone 7
   Glycerol 3-phosphate + Menaquinone 7 -> Dihydroxyacetone phosphate + Menaquinol 7  (cytosol)
   Genes: WP_070078559.1

77. Glycerophosphodiester phosphodiesterase (Glycerophosphoserine), EC 3.1.4.46
   Glycerophosphoserine + H2O -> Glycerol 3-phosphate + H+ + L-Serine  (cytosol)
   Genes: WP_070078560.1

78. Glycerophosphodiester phosphodiesterase (Glycerophosphoglycerol), EC 3.1.4.46
   Glycerophosphoglycerol + H2O -> Glycerol + Glycerol 3-phosphate + H+  (cytosol)
   Genes: WP_070078560.1

79. Glycerophosphodiester phosphodiesterase (Glycerophosphoinositol), EC 3.1.4.44
   Sn-Glycero-3-phospho-1-inositol + H2O -> Glycerol 3-phosphate + H+ + Myo-Inositol  (periplasm)

80. Phosphatidylglycerol phosphate phosphatase (periplasm, n-C14:0), EC 3.1.3.27
   H2O + Phosphatidylglycerophosphate (didodecanoyl, n-C12:0) -> Phosphatidylglycerol (didodecanoyl, n-C12:0) + Phosphate  (periplasm)
   Genes: WP_070077691.1

81. Cardiolipin synthase (periplasmic, n-C12:0)
   2 Phosphatidylglycerol (didodecanoyl, n-C12:0) <-> Cardiolipin (tetradodecanoyl, n-C12:0) + Glycerol  (periplasm)
   Genes: WP_070079452.1 or WP_083251517.1

82. Cardiolipin hydrolase (periplasm, n-C12:0)
   Cardiolipin (tetradodecanoyl, n-C12:0) + H2O -> H+ + 1,2-didodecanoyl-sn-glycerol 3-phosphate + Phosphatidylglycerol (didodecanoyl, n-C12:0)  (periplasm)

83. Phospholipase A2 (phosphatidate, n-C12:0) (periplasm), EC 3.1.1.4
   H2O + 1,2-didodecanoyl-sn-glycerol 3-phosphate -> 1-dodecanoyl-sn-glycerol 3-phosphate + Dodecanoate (n-C12:0) + H+  (periplasm)

84. Lysophospholipase L1 (2-acylglycerophosphotidate, n-C12:0) (periplasm), EC 3.1.1.5
   1-dodecanoyl-sn-glycerol 3-phosphate + H2O -> Dodecanoate (n-C12:0) + Glycerol 3-phosphate + H+  (periplasm)
   Genes: WP_070078251.1

85. Phospholipase A2 (phosphatidylglycerol, n-C12:0) (periplasm)
   H2O + Phosphatidylglycerol (didodecanoyl, n-C12:0) -> 1-Acyl-sn-glycero-3-phosphoglycerol (n-C12:0) + Dodecanoate (n-C12:0) + H+  (periplasm)

86. Lysophospholipase L1 (2-acylglycerophosphoglycerol, n-C12:0) (periplasm)
   1-Acyl-sn-glycero-3-phosphoglycerol (n-C12:0) + H2O -> Dodecanoate (n-C12:0) + Glycerophosphoglycerol + H+  (periplasm)
   Genes: WP_070078251.1

87. Cardiolipin synthase (periplasmic, n-C14:0)
   2 Phosphatidylglycerol (ditetradecanoyl, n-C14:0) <-> Cardiolipin (tetratetradecanoyl, n-C14:0) + Glycerol  (periplasm)
   Genes: WP_070079452.1 or WP_083251517.1

88. Cardiolipin hydrolase (periplasm, n-C14:0)
   Cardiolipin (tetratetradecanoyl, n-C14:0) + H2O -> H+ + 1,2-ditetradecanoyl-sn-glycerol 3-phosphate + Phosphatidylglycerol (ditetradecanoyl, n-C14:0)  (periplasm)

89. Phospholipase A2 (phosphatidate, n-C14:0) (periplasm), EC 3.1.1.4
   H2O + 1,2-ditetradecanoyl-sn-glycerol 3-phosphate -> 1-tetradecanoyl-sn-glycerol 3-phosphate + H+ + Tetradecanoate (n-C14:0)  (periplasm)

90. Lysophospholipase L1 (2-acylglycerophosphotidate, n-C14:0) (periplasm), EC 3.1.1.5
   1-tetradecanoyl-sn-glycerol 3-phosphate + H2O -> Glycerol 3-phosphate + H+ + Tetradecanoate (n-C14:0)  (periplasm)
   Genes: WP_070078251.1

91. Cardiolipin synthase (periplasmic, n-C14:1)
   2 Phosphatidylglycerol (ditetradec-7-enoyl, n-C14:1) <-> Cardiolipin (tetratetradec-7-enoyl, n-C14:1) + Glycerol  (periplasm)
   Genes: WP_070079452.1 or WP_083251517.1

92. Cardiolipin hydrolase (periplasm, n-C14:1)
   Cardiolipin (tetratetradec-7-enoyl, n-C14:1) + H2O -> H+ + 1,2-ditetradec-7-enoyl-sn-glycerol 3-phosphate + Phosphatidylglycerol (ditetradec-7-enoyl, n-C14:1)  (periplasm)

93. Phospholipase A2 (phosphatidate, n-C14:1) (periplasm), EC 3.1.1.4
   H2O + 1,2-ditetradec-7-enoyl-sn-glycerol 3-phosphate -> 1-tetradec-7-enoyl-sn-glycerol 3-phosphate + H+ + Tetradecenoate (n-C14:1)  (periplasm)

94. Lysophospholipase L1 (2-acylglycerophosphotidate, n-C14:1) (periplasm), EC 3.1.1.5
   1-tetradec-7-enoyl-sn-glycerol 3-phosphate + H2O -> Glycerol 3-phosphate + H+ + Tetradecenoate (n-C14:1)  (periplasm)
   Genes: WP_070078251.1

95. Cardiolipin synthase (periplasmic, n-C16:0)
   2 Phosphatidylglycerol (dihexadecanoyl, n-C16:0) <-> Cardiolipin (tetrahexadecanoyl, n-C16:0) + Glycerol  (periplasm)
   Genes: WP_070079452.1 or WP_083251517.1

96. Cardiolipin hydrolase (periplasm, n-C16:0)
   Cardiolipin (tetrahexadecanoyl, n-C16:0) + H2O -> H+ + 1,2-dihexadecanoyl-sn-glycerol 3-phosphate + Phosphatidylglycerol (dihexadecanoyl, n-C16:0)  (periplasm)

97. Phospholipase A2 (phosphatidate, n-C16:0) (periplasm), EC 3.1.1.4
   H2O + 1,2-dihexadecanoyl-sn-glycerol 3-phosphate -> 1-hexadecanoyl-sn-glycerol 3-phosphate + H+ + Hexadecanoate (n-C16:0)  (periplasm)

98. Lysophospholipase L1 (2-acylglycerophosphotidate, n-C16:0) (periplasm), EC 3.1.1.5
   1-hexadecanoyl-sn-glycerol 3-phosphate + H2O -> Glycerol 3-phosphate + H+ + Hexadecanoate (n-C16:0)  (periplasm)
   Genes: WP_070078251.1

99. Cardiolipin synthase (periplasmic, n-C16:1)
   2 Phosphatidylglycerol (dihexadec-9-enoyl, n-C16:1) <-> Cardiolipin (tetrahexadec-9-enoyl, n-C16:1) + Glycerol  (periplasm)
   Genes: WP_070079452.1 or WP_083251517.1

100. Cardiolipin hydrolase (periplasm, n-C16:1)
   Cardiolipin (tetrahexadec-9-enoyl, n-C16:1) + H2O -> H+ + 1,2-dihexadec-9-enoyl-sn-glycerol 3-phosphate + Phosphatidylglycerol (dihexadec-9-enoyl, n-C16:1)  (periplasm)

101. Phospholipase A2 (phosphatidate, n-C16:1) (periplasm)
   H2O + 1,2-dihexadec-9-enoyl-sn-glycerol 3-phosphate -> 1-hexadec-9-enoyl-sn-glycerol 3-phosphate + H+ + Hexadecenoate (n-C16:1)  (periplasm)

102. Lysophospholipase L1 (2-acylglycerophosphotidate, n-C16:1) (periplasm)
   1-hexadec-9-enoyl-sn-glycerol 3-phosphate + H2O -> Glycerol 3-phosphate + H+ + Hexadecenoate (n-C16:1)  (periplasm)
   Genes: WP_070078251.1

103. Cardiolipin synthase (periplasmic, n-C18:0)
   2 Phosphatidylglycerol (dioctadecanoyl, n-C18:0) <-> Cardiolipin (tetraoctadecanoyl, n-C18:0) + Glycerol  (periplasm)
   Genes: WP_070079452.1 or WP_083251517.1

104. Cardiolipin hydrolase (periplasm, n-C18:0)
   Cardiolipin (tetraoctadecanoyl, n-C18:0) + H2O -> H+ + 1,2-dioctadecanoyl-sn-glycerol 3-phosphate + Phosphatidylglycerol (dioctadecanoyl, n-C18:0)  (periplasm)

105. Phospholipase A2 (phosphatidate, n-C18:0) (periplasm), EC 3.1.1.4
   H2O + 1,2-dioctadecanoyl-sn-glycerol 3-phosphate -> 1-octadecanoyl-sn-glycerol 3-phosphate + H+ + Octadecanoate (n-C18:0)  (periplasm)

106. Lysophospholipase L1 (2-acylglycerophosphotidate, n-C18:0) (periplasm), EC 3.1.1.5
   1-octadecanoyl-sn-glycerol 3-phosphate + H2O -> Glycerol 3-phosphate + H+ + Octadecanoate (n-C18:0)  (periplasm)
   Genes: WP_070078251.1

107. Cardiolipin synthase (periplasmic, n-C18:1)
   2 Phosphatidylglycerol (dioctadec-11-enoyl, n-C18:1) <-> Cardiolipin (tetraoctadec-11-enoyl, n-C18:1) + Glycerol  (periplasm)
   Genes: WP_070079452.1 or WP_083251517.1

108. Cardiolipin hydrolase (periplasm, n-C18:1)
   Cardiolipin (tetraoctadec-11-enoyl, n-C18:1) + H2O -> H+ + 1,2-dioctadec-11-enoyl-sn-glycerol 3-phosphate + Phosphatidylglycerol (dioctadec-11-enoyl, n-C18:1)  (periplasm)

109. Phospholipase A2 (phosphatidate, n-C18:1) (periplasm)
   H2O + 1,2-dioctadec-11-enoyl-sn-glycerol 3-phosphate -> 1-octadec-11-enoyl-sn-glycerol 3-phosphate + H+ + Octadecenoate (n-C18:1)  (periplasm)

110. Lysophospholipase L1 (2-acylglycerophosphotidate, n-C18:1) (periplasm)
   1-octadec-11-enoyl-sn-glycerol 3-phosphate + H2O -> Glycerol 3-phosphate + H+ + Octadecenoate (n-C18:1)  (periplasm)
   Genes: WP_070078251.1

111. Phosphatidylglycerol phosphate phosphatase (periplasm, n-C14:0)
   H2O + Phosphatidylglycerophosphate (ditetradecanoyl, n-C14:0) -> Phosphatidylglycerol (ditetradecanoyl, n-C14:0) + Phosphate  (periplasm)
   Genes: WP_070077691.1

112. Phosphatidylglycerol phosphate phosphatase (periplasm, n-C14:1)
   H2O + Phosphatidylglycerophosphate (ditetradec-7-enoyl, n-C14:1) -> Phosphatidylglycerol (ditetradec-7-enoyl, n-C14:1) + Phosphate  (periplasm)
   Genes: WP_070077691.1

113. Phosphatidylglycerol phosphate phosphatase (periplasm, n-C16:0), EC 3.1.3.27
   H2O + Phosphatidylglycerophosphate (dihexadecanoyl, n-C16:0) -> Phosphatidylglycerol (dihexadecanoyl, n-C16:0) + Phosphate  (periplasm)
   Genes: WP_070077691.1

114. Phosphatidylglycerol phosphate phosphatase (periplasm, n-C16:1), EC 3.1.3.27
   H2O + Phosphatidylglycerophosphate (dihexadec-9-enoyl, n-C16:1) -> Phosphatidylglycerol (dihexadec-9-enoyl, n-C16:1) + Phosphate  (periplasm)
   Genes: WP_070077691.1

115. Phosphatidylglycerol phosphate phosphatase (periplasm, n-C18:0), EC 3.1.3.27
   H2O + Phosphatidylglycerophosphate (dioctadecanoyl, n-C18:0) -> Phosphatidylglycerol (dioctadecanoyl, n-C18:0) + Phosphate  (periplasm)
   Genes: WP_070077691.1

116. Phosphatidylglycerol phosphate phosphatase (periplasm, n-C18:1), EC 3.1.3.27
   H2O + Phosphatidylglycerophosphate (dioctadec-11-enoyl, n-C18:1) -> Phosphatidylglycerol (dioctadec-11-enoyl, n-C18:1) + Phosphate  (periplasm)
   Genes: WP_070077691.1

117. Phospholipase A1 (phosphatidylethanolamine, n-C14:1) (periplasm)
   H2O + Phosphatidylethanolamine (ditetradec-7-enoyl, n-C14:1) -> 2-Acyl-sn-glycero-3-phosphoethanolamine (n-C14:1) + H+ + Tetradecenoate (n-C14:1)  (periplasm)

118. Phospholipase A2 (phosphatidylethanolamine, n-C12:0) (periplasm)
   H2O + Phosphatidylethanolamine (didodecanoyl, n-C12:0) -> 1-Acyl-sn-glycero-3-phosphoethanolamine (n-C12:0) + Dodecanoate (n-C12:0) + H+  (periplasm)

119. Lysophospholipase L1 (2-acylglycerophosphoethanolamine, n-C12:0) (periplasm)
   1-Acyl-sn-glycero-3-phosphoethanolamine (n-C12:0) + H2O -> Dodecanoate (n-C12:0) + Sn-Glycero-3-phosphoethanolamine + H+  (periplasm)
   Genes: WP_070078251.1

120. Phospholipase A2 (phosphatidylethanolamine, n-C14:0) (periplasm)
   H2O + Phosphatidylethanolamine (ditetradecanoyl, n-C14:0) -> 1-Acyl-sn-glycero-3-phosphoethanolamine (n-C14:0) + H+ + Tetradecanoate (n-C14:0)  (periplasm)

121. Lysophospholipase L1 (2-acylglycerophosphoethanolamine, n-C14:0) (periplasm)
   1-Acyl-sn-glycero-3-phosphoethanolamine (n-C14:0) + H2O -> Sn-Glycero-3-phosphoethanolamine + H+ + Tetradecanoate (n-C14:0)  (periplasm)
   Genes: WP_070078251.1

122. Phospholipase A2 (phosphatidylethanolamine, n-C16:0) (periplasm)
   H2O + Phosphatidylethanolamine (dihexadecanoyl, n-C16:0) -> 1-Acyl-sn-glycero-3-phosphoethanolamine (n-C16:0) + H+ + Hexadecanoate (n-C16:0)  (periplasm)

123. Lysophospholipase L1 (2-acylglycerophosphoethanolamine, n-C16:0) (periplasm)
   1-Acyl-sn-glycero-3-phosphoethanolamine (n-C16:0) + H2O -> Sn-Glycero-3-phosphoethanolamine + H+ + Hexadecanoate (n-C16:0)  (periplasm)
   Genes: WP_070078251.1

124. Phospholipase A2 (phosphatidylethanolamine, n-C16:1) (periplasm)
   H2O + Phosphatidylethanolamine (dihexadec-9enoyl, n-C16:1) -> 1-Acyl-sn-glycero-3-phosphoethanolamine (n-C16:1) + H+ + Hexadecenoate (n-C16:1)  (periplasm)

125. Lysophospholipase L1 (2-acylglycerophosphoethanolamine, n-C16:1) (periplasm)
   1-Acyl-sn-glycero-3-phosphoethanolamine (n-C16:1) + H2O -> Sn-Glycero-3-phosphoethanolamine + H+ + Hexadecenoate (n-C16:1)  (periplasm)
   Genes: WP_070078251.1

126. Phospholipase A2 (phosphatidylethanolamine, n-C18:0) (periplasm)
   H2O + Phosphatidylethanolamine (dioctadecanoyl, n-C18:0) -> 1-Acyl-sn-glycero-3-phosphoethanolamine (n-C18:0) + H+ + Octadecanoate (n-C18:0)  (periplasm)

127. Lysophospholipase L1 (2-acylglycerophosphoethanolamine, n-C18:0) (periplasm)
   1-Acyl-sn-glycero-3-phosphoethanolamine (n-C18:0) + H2O -> Sn-Glycero-3-phosphoethanolamine + H+ + Octadecanoate (n-C18:0)  (periplasm)
   Genes: WP_070078251.1

128. Phospholipase A2 (phosphatidylethanolamine, n-C18:1) (periplasm)
   H2O + Phosphatidylethanolamine (dioctadec-11-enoyl, n-C18:1) -> 1-Acyl-sn-glycero-3-phosphoethanolamine (n-C18:1) + H+ + Octadecenoate (n-C18:1)  (periplasm)

129. Lysophospholipase L1 (2-acylglycerophosphoethanolamine, n-C18:1) (periplasm)
   1-Acyl-sn-glycero-3-phosphoethanolamine (n-C18:1) + H2O -> Sn-Glycero-3-phosphoethanolamine + H+ + Octadecenoate (n-C18:1)  (periplasm)
   Genes: WP_070078251.1